Glycerol degradation via glycerol kinase pathway in Streptococcus henryi

Class: Polyol metabolism. Proteins placed by automatic annotation (unreviewed entries).

Sub-pathway: sn-glycerol 3-phosphate from glycerol
Step 1 of 1: glycerol kinase (EC 2.7.1.30). Genes: glpK (SAMN02910293_00471, A0A1G6ALH8)
  glycerol + ATP = sn-glycerol 3-phosphate + ADP + H(+) [RHEA:21644]
